34350 targets
Selaginella moellendorffii, PlantRegMap

Method: promoter scan with the factor's binding motif, no further support

Genes with the motif in their promoter (3755):
88990, 411498, 439163, 44317, 420581, 78719, 270747, 98963, 428636, 440320, 92818, 98845, 425751, 88477, 87207, 99518, 4549, 72626, 126710, 114017, 270336, 99462, 233460, 115864, 405686,
149244, 232457, 404596, 427903, 38969, 414202, 59777, 432600, 90744, 235300, 22946, 74684, 402018, 77659, 90622, 422977, 89101, 135308, 411368, 431562, 99746, 448871, 408785, 143857, 29493,
112156, 443463, 411496, 421398, 131509, 446289, 77429, 411165, 61702, 404105, 79072, 426325, 115961, 59248, 419005, 79700, 8102, 415998, 59628, 409630, 441792, 15275, 412903, 96268, 440403,
172602, 81794, 266643, 415324, 421595, 177636, 85142, 164119, 66719, 446999, 418525, 438073, 68072, 227788, 82473, 425073, 418974, 438626, 412814, 98780, 183257, 177791, 419660, 428082, 228033,
99678, 416646, 97501, 227173, 148444, 421925, 404640, 425000, 168470, 165509, 73134, 57632, 80845, 231474, 52725, 74174, 39404, 159063, 58058, 420890, 427879, 121150, 110413, 404282, 173113,
447362, 402116, 445208, 98399, 95554, 92814, 87845, 80721, 442667, 90486, 428339, 410984, 231117, 405109, 445752, 58956, 126979, 135827, 6910, 229713, 425053, 426654, 73073, 444262, 77842,
63324, 77054, 439298, 105160, 271040, 411155, 405588, 438138, 413284, 81344, 449156, 8672, 15493, 410255, 403814, 89330, 440996, 411648, 89782, 130420, 9109, 81880, 407470, 403950, 165998,
419027, 38785, 417188, 269005, 75505, 75640, 233632, 2346, 407641, 407174, 73941, 412683, 163802, 163980, 177393, 9414, 102449, 233752, 120018, 61589, 70033, 81096, 411408, 438103, 125134,
135385, 404642, 78122, 130409, 166743, 439237, 442019, 418727, 446063, 231208, 447027, 77664, 71323, 406371, 110681, 599, 444186, 148446, 100916, 406670, 410320, 171719, 78425, 101139, 415303,
442677, 404473, 66365, 268023, 232427, 80143, 26394, 417565, 430475, 92385, 179226, 231326, 427745, 438262, 420553, 404222, 98534, 98722, 420348, 39173, 425597, 152133, 68476, 79699, 446134,
82092, 403013, 115477, 447018, 234665, 2589, 20205, 426997, 36646, 445441, 8583, 413468, 89918, 447564, 158887, 33326, 67567, 421992, 27461, 420592, 35546, 407942, 107842, 94371, 442062,
97702, 410121, 36704, 444270, 425052, 12082, 84095, 444263, 77053, 448857, 440325, 90697, 99301, 233638, 147086, 407690, 75189, 439923, 26177, 16699, 420466, 78854, 235243, 54035, 126374,
68945, 426339, 423863, 69311, 79836, 442384, 231507, 90468, 84071, 438226, 90153, 98839, 270173, 20562, 107410, 34942, 121499, 440060, 83123, 78973, 121066, 52153, 417285, 232291, 424142,
93288, 159101, 422020, 93017, 442272, 406209, 73999, 77165, 136272, 442859, 117954, 88222, 79231, 405821, 90169, 36854, 440495, 154179, 52561, 416421, 414550, 166499, 172637, 118688, 64465,
79314, 418757, 89921, 267587, 9150, 102585, 429972, 90809, 148837, 444770, 420717, 409873, 404277, 92835, 59845, 53758, 37529, 407721, 422152, 101455, 59179, 412663, 149750, 423539, 79434,
146300, 139492, 160700, 92905, 152997, 403042, 107423, 444105, 419030, 80075, 227615, 19563, 93889, 174036, 145899, 123571, 416794, 227813, 183099, 84658, 64916, 410432, 96647, 170624, 270686,
425800, 425016, 31439, 227932, 268686, 405932, 105758, 57114, 73155, 98103, 32076, 2318, 404059, 72074, 407635, 440879, 47053, 430201, 154776, 421553, 50676, 405347, 438869, 429151, 230858,
86306, 17087, 89261, 413980, 409941, 99602, 143134, 48381, 425799, 81509, 99021, 53092, 29419, 153639, 81737, 39166, 52088, 441807, 426582, 165383, 164651, 416988, 445677, 410283, 438753,
410925, 78038, 121372, 76913, 19675, 19463, 49525, 409954, 71486, 101169, 102436, 97360, 236400, 142486, 81755, 407166, 141908, 437286, 410847, 57713, 415254, 416938, 174831, 82180, 123974,
73397, 80271, 66769, 271951, 131666, 27657, 116000, 165242, 425843, 407168, 410130, 126754, 406725, 74731, 53281, 164626, 79756, 231245, 439204, 421170, 414515, 36536, 4561, 403911, 413731,
6391, 406213, 230600, 92862, 414783, 427434, 441097, 55637, 451, 438124, 164653, 419656, 160701, 75259, 75166, 10732, 422201, 3379, 404296, 78115, 411198, 420008, 173767, 19312, 420725,
412216, 73732, 118492, 415625, 132101, 98686, 69135, 80322, 231248, 419653, 97431, 402292, 228338, 29014, 402553, 165412, 233509, 92183, 104837, 405209, 161485, 230831, 82391, 85231, 36529,
84608, 98239, 110345, 402458, 74260, 113278, 85925, 432329, 177157, 88399, 23173, 130241, 430281, 135822, 69246, 81112, 91900, 430468, 90926, 105841, 166129, 89857, 85122, 424898, 62891,
132834, 99013, 402508, 88677, 230773, 139210, 441564, 127483, 409967, 271992, 71388, 413610, 90006, 413999, 431234, 28039, 154195, 430332, 130546, 151233, 411166, 444782, 95815, 81932, 67460,
231460, 420100, 59756, 127090, 164064, 410963, 404200, 441388, 61612, 183465, 13030, 79374, 406380, 404511, 38995, 76047, 110104, 414778, 145426, 236128, 404777, 115323, 230146, 19706, 423888,
115591, 99957, 141966, 137959, 38585, 59864, 78094, 270153, 84585, 437977, 30423, 140315, 36025, 73830, 406042, 53394, 22294, 78469, 413995, 61985, 427022, 76630, 69267, 414604, 138182,
441749, 56793, 90136, 28363, 414649, 81540, 153258, 164004, 406348, 404499, 411401, 92810, 169481, 29498, 74114, 127153, 39816, 108434, 409423, 179234, 115893, 177353, 447801, 227946, 173423,
91379, 109700, 99603, 409709, 180454, 410873, 152781, 64580, 410015, 165762, 79938, 96269, 98256, 96804, 74001, 441098, 75269, 270523, 113760, 170447, 424281, 267769, 438214, 170091, 412149,
61000, 168663, 91888, 424109, 424464, 407067, 64762, 19793, 100921, 56081, 170672, 100947, 143427, 123993, 429881, 439431, 94384, 404159, 409188, 139558, 427312, 69059, 84976, 438354, 155351,
407915, 414398, 84664, 84652, 143610, 442298, 38830, 438442, 442394, 431367, 122334, 267397, 4578, 270920, 403832, 230655, 164675, 228490, 180753, 62282, 173175, 48349, 410270, 101024, 29437,
169956, 432439, 49272, 171164, 102526, 431298, 75723, 165961, 67842, 407595, 116855, 443018, 407841, 409611, 178241, 76196, 407283, 81240, 70140, 15423, 403394, 90782, 413580, 416803, 73068,
81263, 21200, 173372, 235799, 405344, 89397, 93299, 406232, 444748, 85947, 56390, 418943, 416477, 84781, 175493, 38815, 407294, 92955, 103939, 9224, 153264, 410588, 445983, 115256, 418098,
21211, 22406, 6282, 227556, 56382, 271942, 84536, 439146, 130301, 230434, 184345, 79965, 440038, 110083, 126411, 413728, 68238, 71278, 420286, 424811, 147078, 91845, 96189, 140340, 13509,
77415, 52965, 407507, 21531, 104828, 417965, 131182, 145922, 90202, 67913, 409640, 417683, 172795, 420792, 101023, 432371, 69222, 438797, 405022, 438609, 418452, 411201, 105046, 446402, 438413,
31177, 8890, 446039, 431704, 402999, 39596, 420727, 71073, 429976, 120707, 231997, 447019, 109953, 76083, 140200, 110549, 403440, 85303, 92201, 73782, 442874, 83754, 404158, 118740, 150266,
36388, 402006, 408350, 130483, 416366, 404176, 35951, 36922, 85923, 177600, 424361, 175464, 48904, 410502, 84597, 89324, 31034, 417760, 174742, 437703, 419541, 422502, 101494, 37852, 109987,
403192, 405074, 149261, 427965, 441948, 404703, 13309, 104905, 1903, 84215, 418749, 174566, 28702, 112143, 100958, 145251, 404930, 130298, 446484, 75172, 416711, 409593, 169019, 431561, 427944,
414539, 424756, 91861, 71057, 39553, 124314, 61965, 404219, 45338, 171199, 77340, 231104, 125682, 412430, 9104, 77541, 81204, 64891, 126835, 69737, 111351, 447288, 414420, 118883, 126308,
174634, 118981, 65497, 411739, 416664, 85806, 415228, 84746, 9237, 77935, 412227, 96538, 100146, 158800, 85469, 416540, 439993, 417072, 420798, 413120, 152189, 442518, 42862, 440000, 106606,
90812, 415909, 25358, 420655, 73829, 438801, 417560, 78503, 231328, 407038, 415605, 74651, 169825, 119862, 268522, 82310, 77365, 426634, 237023, 92722, 412474, 4826, 425226, 149167, 56178,
145351, 439936, 438145, 88058, 408062, 405021, 409922, 266556, 404383, 404135, 444388, 426498, 15599, 88460, 421425, 126833, 405265, 407603, 67228, 103537, 13237, 230767, 125041, 421778, 432358,
446318, 417771, 420196, 431820, 72314, 416948, 100348, 86291, 423866, 424330, 420995, 403202, 74065, 431149, 118714, 76966, 415548, 7994, 106248, 39649, 139657, 72389, 425637, 80077, 116842,
228154, 104811, 36236, 136371, 412810, 74913, 416798, 111978, 412047, 82448, 416209, 411795, 76899, 169946, 442248, 445016, 402795, 181796, 6527, 121052, 410248, 269070, 63565, 100288, 448491,
83859, 145755, 106303, 422957, 423313, 63007, 6274, 7816, 412004, 404036, 81736, 424843, 112540, 448890, 418594, 446691, 407779, 270535, 90567, 93506, 93050, 440226, 1257, 93784, 90370,
73510, 29495, 448423, 91333, 267539, 53859, 85701, 440332, 405166, 165091, 115673, 97435, 141956, 414119, 110183, 170493, 419524, 146738, 232328, 92497, 232025, 80254, 83924, 441916, 270825,
113284, 412738, 74309, 439246, 6091, 406108, 44885, 170407, 56433, 115216, 97417, 417174, 419533, 74577, 109226, 443866, 130412, 104940, 167621, 99265, 440203, 28598, 76516, 65804, 79454,
147927, 100168, 440984, 430498, 133501, 440399, 412538, 429977, 416845, 164297, 415424, 81672, 9275, 165253, 123924, 165698, 403194, 402946, 146083, 429980, 65425, 403342, 22372, 440741, 167350,
445139, 131088, 438260, 410512, 96537, 93014, 49950, 404687, 267563, 91711, 405730, 179697, 414587, 109740, 409377, 437662, 405169, 430080, 271658, 9015, 429984, 415152, 416844, 67484, 64588,
177376, 230641, 59269, 105942, 62387, 59621, 427678, 99282, 37709, 235499, 231970, 135301, 126799, 437630, 426357, 421658, 132289, 30228, 422027, 442016, 165371, 84653, 437285, 177195, 236391,
437244, 409134, 69157, 423873, 444701, 47339, 131123, 164856, 424808, 414666, 175390, 232603, 63947, 165983, 413034, 67136, 81559, 151769, 404437, 86056, 67188, 405809, 411103, 37016, 138571,
10032, 140447, 135307, 410905, 74961, 439149, 426993, 429951, 406800, 422166, 118690, 235874, 427753, 104768, 92402, 115138, 125080, 268237, 111910, 77402, 404145, 412709, 427984, 234182, 425107,
413831, 235696, 6020, 418581, 127490, 229853, 416920, 109207, 110267, 413425, 425311, 437219, 410614, 437676, 402451, 74095, 102574, 6818, 153092, 79732, 231054, 80855, 76668, 412739, 90575,
415445, 129215, 67929, 54775, 420481, 269334, 94349, 415789, 177477, 227486, 20797, 417227, 269089, 100003, 75872, 146775, 270248, 428733, 78404, 16556, 410000, 110572, 424732, 183457, 270578,
38494, 416886, 438370, 422726, 438184, 43111, 81946, 431017, 421406, 75074, 407816, 52548, 96514, 422192, 104808, 75206, 79750, 74963, 98227, 95583, 267823, 78663, 111877, 421049, 89770,
99295, 33540, 411023, 165360, 81871, 183248, 406979, 172537, 164202, 411043, 90583, 176522, 116003, 404672, 107582, 39499, 74962, 410482, 90860, 441095, 46231, 94499, 39516, 166700, 115659,
412666, 410404, 115401, 419052, 126716, 126389, 98461, 233433, 156902, 170122, 415168, 30946, 164943, 402169, 126203, 165881, 57477, 403751, 402069, 441144, 97233, 118913, 403963, 35114, 89443,
75715, 75352, 81494, 109587, 427619, 429202, 441437, 99831, 163627, 146942, 59642, 421704, 42432, 441008, 441130, 101113, 126260, 445125, 417761, 92664, 84624, 403422, 443863, 88777, 402112,
64454, 116036, 42017, 77156, 118618, 4915, 231119, 420969, 417745, 6228, 443953, 90256, 404939, 68711, 271400, 16449, 131087, 408219, 403966, 118764, 37585, 171056, 417191, 442491, 444332,
45172, 96340, 94010, 233486, 170916, 430172, 407466, 440439, 441741, 143005, 438800, 412762, 267628, 6045, 424406, 416961, 75102, 102321, 98973, 126601, 164743, 67873, 22884, 97403, 271401,
184206, 430900, 426939, 31681, 234638, 82124, 37553, 236562, 122898, 233652, 431573, 422926, 22409, 90915, 415304, 79955, 168086, 429514, 183048, 426757, 234027, 403426, 42421, 79335, 86240,
417360, 139450, 440805, 412245, 426616, 447682, 85910, 77393, 409847, 134788, 229863, 407512, 424201, 267361, 426198, 171321, 231996, 419131, 430524, 411109, 77410, 38644, 414095, 110012, 440558,
236221, 414284, 426311, 132867, 414957, 93509, 161459, 126225, 146054, 410662, 74254, 148115, 40989, 232189, 127075, 79780, 80205, 407782, 177094, 409010, 409874, 148635, 82221, 440740, 56610,
81013, 422202, 404025, 126236, 109804, 127260, 74706, 4698, 420654, 406604, 413718, 230794, 74719, 84001, 419182, 79971, 105194, 75584, 409072, 124927, 408995, 36987, 423528, 90432, 438600,
232454, 418999, 430939, 38604, 113536, 270414, 122486, 410408, 233322, 440617, 438490, 118063, 404364, 82832, 42085, 111263, 444706, 36036, 439326, 441531, 420641, 405785, 146421, 409833, 403857,
430321, 130263, 109971, 423524, 155333, 77583, 100475, 182690, 406758, 89942, 169846, 414183, 437397, 420760, 426365, 99856, 417047, 412577, 417462, 85537, 183198, 119313, 51380, 21888, 96603,
115245, 159064, 88108, 270508, 234186, 187774, 80479, 4998, 142334, 228144, 422162, 184343, 173394, 13019, 16505, 91052, 271123, 54787, 406066, 65512, 82712, 139272, 270288, 8874, 124067,
72499, 407775, 71753, 137631, 78760, 403553, 97849, 232741, 151754, 93997, 407534, 404736, 38729, 446260, 73367, 124000, 81515, 73138, 102845, 403674, 73896, 416972, 98669, 99190, 410825,
51695, 92582, 413514, 175848, 102667, 227647, 126928, 420519, 442734, 148310, 115339, 76242, 90379, 170913, 405894, 430324, 122417, 78670, 66469, 37571, 442231, 173304, 122408, 421721, 231902,
413765, 227363, 232980, 28959, 427432, 96850, 11301, 123777, 84991, 404060, 439144, 13345, 422900, 173688, 54023, 404104, 402564, 119859, 84137, 235567, 541, 77358, 429971, 131094, 410500,
8429, 100460, 84712, 107419, 429241, 411005, 67418, 68470, 164273, 409212, 126864, 8844, 431542, 144908, 93522, 102224, 99561, 22115, 416939, 151778, 92339, 9008, 99162, 230423, 232430,
410083, 81371, 409669, 441578, 155996, 172535, 270545, 110202, 429803, 413795, 405005, 155699, 172462, 410105, 448582, 28561, 158309, 437956, 443631, 235123, 113757, 98787, 427977, 233224, 49101,
58060, 80915, 23429, 98506, 169767, 137886, 103577, 9299, 93209, 422809, 134993, 236704, 232099, 411336, 421643, 125006, 418770, 77895, 102545, 416398, 428219, 66109, 119203, 19588, 118918,
75566, 93085, 409732, 444096, 443461, 165919, 63572, 404718, 30332, 428331, 407497, 52721, 414839, 414486, 438773, 445437, 406170, 411531, 440538, 236845, 439488, 96926, 423292, 419683, 88474,
270362, 114255, 425439, 129793, 4601, 5960, 407478, 121151, 171246, 111982, 135749, 88332, 91791, 71422, 444788, 39973, 431632, 80767, 96727, 152221, 123482, 234811, 82067, 97180, 14768,
425753, 47118, 97797, 106537, 72382, 164122, 102001, 97519, 431338, 410212, 124779, 157260, 444587, 414266, 81257, 139506, 61608, 76023, 115490, 92948, 96631, 414555, 438018, 431577, 431095,
98349, 65657, 170312, 141370, 409920, 7731, 97230, 410965, 134339, 444095, 50862, 439136, 112135, 228612, 236822, 439767, 417198, 57652, 413970, 406773, 235257, 409109, 117460, 415090, 417265,
105078, 139337, 68683, 143443, 444251, 82024, 406645, 118774, 411765, 80458, 268628, 126751, 411605, 408, 412555, 414121, 111388, 52147, 405582, 423862, 407391, 59991, 87955, 409964, 71750,
27395, 405613, 76567, 82640, 174562, 124004, 80985, 70262, 129262, 423029, 18726, 78845, 83069, 60716, 45495, 17747, 228566, 410977, 446102, 437976, 165451, 88496, 430325, 30384, 406775,
85426, 422150, 417352, 92558, 236978, 111270, 410106, 50844, 146031, 181303, 443508, 114259, 429982, 416077, 424584, 96683, 267533, 91162, 421010, 430647, 113996, 78956, 78381, 437541, 232038,
133636, 140333, 79034, 139837, 6160, 439728, 445435, 145920, 407206, 411485, 413062, 431684, 90332, 442731, 54019, 403218, 76454, 80553, 101401, 143805, 37481, 448827, 44932, 230853, 73284,
97826, 413685, 270987, 91923, 410278, 98102, 71798, 155063, 73221, 419618, 83230, 75698, 177358, 428232, 94673, 430165, 93385, 154156, 98949, 442640, 92287, 97527, 167775, 442891, 186974,
81583, 70744, 441683, 119930, 419520, 420431, 406459, 427847, 166148, 407073, 430105, 105772, 402843, 404888, 36490, 76299, 418415, 76604, 441219, 109986, 28457, 231257, 66287, 227337, 102746,
426584, 412733, 17960, 230384, 408080, 231485, 447804, 121275, 417054, 230635, 89456, 80753, 38281, 164302, 404615, 106415, 80605, 432361, 76075, 5758, 6975, 415772, 427057, 42373, 421192,
440505, 107696, 411230, 26026, 407171, 74141, 118877, 105247, 416654, 178690, 30432, 403755, 6870, 233332, 99227, 129026, 402351, 15329, 404745, 403008, 413086, 408623, 77916, 426367, 83856,
438558, 420662, 425635, 127051, 440571, 437346, 447335, 128732, 446968, 407241, 177864, 2003, 409095, 424809, 112032, 437699, 31884, 420502, 19173, 416042, 34541, 429172, 429652, 405409, 408701,
118674, 139631, 82855, 421388, 19933, 412562, 402967, 101399, 423935, 411153, 86377, 89459, 102684, 69627, 168828, 182303, 440920, 17396, 267677, 77479, 422909, 10719, 416379, 78109, 21095,
132879, 90340, 405630, 65204, 92343, 98393, 409971, 404546, 131328, 28941, 414754, 447803, 406456, 48688, 428600, 438644, 30996, 99143, 431626, 109689, 114089, 74286, 54250, 19194, 177014,
428242, 30570, 118949, 418360, 109836, 150344, 18758, 403193, 113974, 236589, 174721, 440557, 430934, 403665, 412624, 125729, 104946, 424607, 410022, 427343, 89986, 446012, 159382, 78251, 96390,
413591, 431526, 31903, 440790, 33752, 438178, 75008, 268500, 139660, 130556, 413021, 98520, 90227, 167876, 8335, 64135, 77776, 426148, 98374, 407373, 443351, 91298, 417581, 266691, 228503,
101488, 114051, 402705, 414514, 125444, 90850, 97996, 423936, 63996, 410532, 410896, 270155, 410880, 85679, 417983, 97410, 88721, 438351, 417590, 70488, 419028, 427306, 406028, 438581, 38123,
448261, 233240, 440215, 444468, 130426, 57239, 113735, 95506, 170125, 90148, 132906, 445856, 6301, 99802, 169207, 99210, 127096, 144057, 77953, 163585, 124489, 125160, 90013, 411132, 427489,
22400, 269576, 99172, 49084, 77094, 411975, 130285, 80187, 90698, 54760, 405812, 403535, 421386, 412299, 443383, 85183, 19889, 107490, 93612, 22919, 91570, 52354, 171122, 32269, 405999,
106011, 416876, 123054, 61520, 45667, 79421, 413050, 166557, 441751, 32516, 133451, 99588, 16302, 408689, 110614, 82176, 174598, 410399, 100633, 116152, 442676, 412609, 402959, 99902, 267817,
152941, 52932, 439341, 405876, 404162, 404307, 408692, 408760, 123748, 97742, 441572, 81625, 59340, 172410, 439432, 444777, 103375, 100635, 404798, 58051, 441970, 412582, 105080, 171388, 411993,
170257, 125064, 57416, 407908, 147068, 138704, 418789, 407611, 411826, 37324, 160411, 130479, 76794, 418236, 427839, 269627, 68988, 173745, 431374, 4536, 132792, 14595, 7911, 90159, 99910,
404287, 90382, 96317, 268208, 176144, 55473, 408339, 179725, 138070, 85284, 70782, 98974, 168513, 166100, 75161, 270517, 156096, 441028, 82147, 403171, 424073, 418782, 420728, 420996, 76553,
17213, 105153, 4832, 26871, 419146, 111626, 177267, 100026, 427013, 407454, 164521, 410483, 230840, 438480, 88913, 444197, 102878, 404313, 62212, 107780, 57157, 446768, 417242, 403762, 77292,
402187, 407197, 137360, 117190, 444170, 91962, 53316, 422939, 117185, 405002, 63069, 150326, 415972, 110042, 90708, 430283, 100216, 425377, 419214, 402255, 445034, 49788, 413635, 430122, 4550,
96761, 173107, 413512, 432343, 48560, 165487, 404471, 27867, 421222, 427782, 89433, 425558, 424061, 146155, 270385, 440234, 83012, 154355, 440244, 99936, 424564, 170109, 427914, 124022, 418500,
404967, 24354, 90184, 3016, 6427, 437767, 81087, 165981, 423325, 271141, 85778, 437229, 167919, 100915, 448181, 418725, 266988, 40493, 80728, 118934, 43338, 166126, 80402, 90935, 62356,
161472, 423245, 140479, 61084, 12303, 417596, 163545, 413516, 422856, 134559, 89449, 72886, 234054, 75160, 402908, 91640, 403392, 403421, 135279, 83237, 113883, 437311, 403910, 9108, 270998,
122401, 418546, 157053, 447922, 404075, 429464, 102435, 444692, 423881, 430650, 439444, 431976, 69566, 91736, 164697, 48869, 404259, 115982, 30677, 81821, 34445, 145850, 417461, 173214, 14478,
412677, 229886, 419697, 140032, 408715, 96029, 409257, 54157, 80238, 63950, 80176, 78186, 25849, 8796, 180488, 412239, 445223, 74427, 112120, 447095, 28918, 18539, 67262, 23881, 267194,
444027, 424602, 407839, 405532, 404882, 133097, 85275, 100512, 421179, 440210, 431961, 91208, 229828, 406029, 58377, 443348, 92027, 231924, 444337, 122531, 73844, 64357, 20623, 430655, 115358,
424821, 409561, 95729, 418717, 402416, 166276, 438613, 84628, 432342, 107304, 71180, 440421, 174533, 230614, 419323, 438042, 403907, 145836, 117874, 408699, 465, 96486, 75404, 437511, 97066,
5315, 267235, 123808, 164664, 409476, 410623, 445219, 4899, 142218, 58736, 407080, 441074, 74933, 73698, 111442, 440968, 233607, 150274, 409805, 407776, 5961, 103635, 74858, 5210, 421411,
92471, 68426, 103249, 146515, 80565, 61564, 443317, 414753, 96490, 118991, 413433, 235693, 432603, 105143, 74587, 419342, 406948, 425390, 439368, 404357, 418923, 405186, 91068, 78344, 444240,
227265, 81097, 272183, 403989, 444108, 83339, 418111, 228964, 90651, 413432, 447650, 404220, 437796, 66840, 181239, 415614, 235037, 402629, 72709, 85759, 114127, 131912, 231600, 130461, 442177,
413713, 12808, 171766, 421554, 104841, 89486, 29299, 421779, 149266, 137836, 170654, 444260, 407778, 420537, 83001, 122320, 77296, 416924, 441046, 271851, 101485, 121182, 407590, 413513, 418027,
413461, 403279, 79329, 405240, 404901, 69258, 68172, 446291, 159420, 171410, 39325, 421620, 230337, 34543, 69964, 79294, 431558, 440364, 48620, 139482, 413714, 49784, 404737, 419875, 111216,
172827, 85254, 175633, 77579, 404613, 5479, 84809, 418582, 422186, 411784, 425583, 428347, 85223, 442226, 25045, 75683, 84634, 82185, 409558, 16986, 109706, 173599, 173502, 21315, 410874,
61701, 115254, 440216, 103368, 102852, 92689, 7606, 90522, 405665, 160429, 78556, 81074, 55873, 55751, 409368, 15483, 79168, 231523, 78263, 79771, 438803, 96927, 74713, 87985, 98463,
411029, 164683, 81638, 421400, 14944, 403567, 404223, 109895, 98756, 102690, 9052, 127426, 403203, 429100, 423868, 170422, 177510, 86367, 438545, 422483, 437887, 112368, 409609, 82814, 72924,
127198, 80012, 77991, 77558, 414838, 231472, 139554, 447840, 74623, 59603, 441738, 185796, 71654, 410478, 429326, 29247, 412495, 64803, 269116, 437938, 421172, 405132, 424934, 169184, 418541,
403559, 445668, 168213, 39115, 137953, 407543, 444867, 85389, 421443, 25835, 86090, 152980, 98019, 127582, 86096, 24848, 438248, 126954, 98891, 78295, 407938, 92047, 85570, 428333, 426338,
102631, 448754, 7992, 429387, 235364, 424806, 411486, 19774, 440300, 409560, 149153, 427615, 139194, 179245, 415218, 405738, 404106, 437618, 139200, 419084, 444116, 410086, 441577, 64626, 402441,
89633, 416831, 119949, 146445, 84841, 123078, 441651, 141141, 97953, 231364, 112372, 138347, 85747, 421768, 71404, 178530, 442170, 76241, 412625, 96825, 424141, 425793, 422640, 405431, 407578,
404824, 233627, 79192, 168073, 169883, 408741, 97596, 404769, 444407, 168478, 77725, 36220, 439613, 404654, 444789, 437893, 409960, 51300, 74120, 112613, 11317, 425515, 413338, 86123, 442186,
413362, 78272, 431540, 30736, 418378, 145368, 123884, 85745, 183380, 438784, 71836, 405512, 410644, 93320, 441087, 98495, 16781, 421662, 161477, 143103, 418323, 65599, 408645, 407681, 228905,
136561, 110151, 80895, 164978, 442663, 403916, 409203, 93699, 402580, 231517, 111605, 24518, 413371, 419039, 408281, 437826, 65256, 437207, 445658, 98486, 76814, 441822, 167630, 45393, 403018,
407288, 99897, 36119, 446104, 132850, 437868, 410964, 92182, 233860, 113418, 58815, 99251, 169732, 426949, 80373, 76182, 159042, 80751, 8334, 418552, 41458, 409350, 404855, 230302, 7677,
411115, 444137, 112059, 405391, 402635, 105005, 79190, 429983, 7860, 237024, 105055, 5036, 414644, 405317, 441653, 406587, 437889, 410363, 148322, 132832, 419049, 412327, 421829, 79202, 75049,
18672, 22778, 77561, 78855, 438760, 173562, 428537, 135947, 118206, 447098, 418583, 23867, 4288, 407178, 85659, 95907, 407046, 422228, 431574, 441812, 409264, 418134, 405204, 267388, 418819,
444026, 171130, 42776, 270524, 415776, 409751, 441737, 111826, 440415, 403495, 172660, 113858, 140664, 1746, 418528, 402672, 404126, 110980, 101100, 102683, 236569, 168373, 93504, 168397, 91078,
402785, 125790, 106184, 443608, 182514, 16111, 162543, 423879, 440236, 425736, 83034, 31233, 68983, 172404, 148414, 36179, 402318, 76370, 128850, 105861, 78255, 57446, 175982, 126188, 108195,
422906, 444084, 437563, 84560, 22493, 135824, 59604, 117099, 7444, 79393, 85565, 26015, 437319, 266977, 423030, 111266, 111871, 404224, 428178, 84808, 89019, 430576, 426489, 425092, 422638,
73550, 78368, 72758, 37666, 231095, 432220, 76314, 410730, 402571, 420503, 22039, 408232, 115078, 430474, 230349, 441824, 76748, 170139, 80221, 97070, 77713, 443977, 52099, 92485, 429777,
123971, 403167, 184811, 36429, 413964, 182522, 427831, 421958, 96555, 112087, 33587, 165600, 411082, 53966, 17948, 442808, 146823, 418068, 427148, 18569, 66363, 177444, 167931, 413811, 85412,
271611, 418720, 271466, 121295, 232085, 144959, 424087, 403980, 441121, 77521, 412612, 67708, 18753, 173180, 111873, 420649, 232063, 33909, 416549, 126802, 419614, 114043, 411009, 174640, 130484,
428348, 25856, 163770, 89945, 177978, 423874, 440818, 442478, 176397, 270990, 170130, 88350, 97255, 99680, 118815, 96969, 423943, 91501, 421242, 110454, 427005, 418128, 232069, 93898, 137590,
403844, 438416, 429176, 404061, 425542, 90562, 425980, 233792, 404301, 183219, 402828, 442845, 107497, 432178, 441727, 404555, 425794, 134250, 418988, 73640, 423368, 169254, 443169, 100511, 445517,
170162, 233154, 424226, 112852, 402699, 416901, 270804, 104710, 96619, 441016, 412614, 413540, 412304, 13179, 78092, 437328, 115966, 267276, 185288, 71092, 157789, 438289, 81450, 406890, 437663,
409925, 20977, 54460, 407198, 134879, 66841, 100874, 432681, 99225, 443638, 120007, 430901, 268614, 122498, 98396, 88537, 423927, 230719, 171149, 49992, 439510, 18217, 407397, 123976, 438792,
49051, 101056, 407604, 133546, 409968, 232041, 405399, 410443, 78701, 412232, 115557, 270566, 410507, 137407, 430109, 170974, 80672, 85883, 76943, 237022, 75670, 408523, 93613, 423861, 111393,
94369, 419314, 88152, 106561, 79527, 84835, 431633, 25885, 134310, 32959, 266974, 419128, 104848, 86551, 90219, 186412, 27549, 78029, 149205, 428346, 164680, 126642, 415896, 407049, 96758,
95415, 405024, 228080, 76446, 402211, 428651, 439331, 132132, 419135, 403724, 404848, 19804, 231223, 446040, 143272, 33876, 145591, 411101, 76106, 403374, 440330, 233036, 232450, 78627, 266959,
437567, 268399, 413942, 73440, 153443, 125074, 402840, 415476, 97212, 92217, 37611, 173532, 77254, 404359, 89756, 91405, 424064, 73198, 2086, 80049, 406756, 432683, 49859, 270688, 403377,
57321, 439240, 44342, 172575, 266637, 72880, 141647, 420365, 229072, 33152, 80061, 98543, 99821, 402209, 13821, 163575, 69131, 106129, 68340, 233382, 421299, 94418, 233534, 101860, 60484,
447153, 80296, 130937, 26969, 173388, 426574, 56679, 422937, 24801, 231540, 439258, 38507, 404225, 110510, 53177, 438910, 88697, 405733, 7799, 91237, 103247, 428790, 230259, 38682, 267278,
91359, 149865, 110121, 418277, 110984, 165268, 419917, 428704, 414750, 103145, 123503, 4884, 125424, 69405, 165030, 83698, 3338, 48764, 139206, 174224, 130367, 411694, 88328, 403872, 423738,
84762, 408695, 149826, 81544, 415389, 33898, 410679, 173619, 424822, 80710, 165772, 403207, 403390, 166994, 420092, 416213, 106138, 31230, 440912, 148107, 32029, 414063, 139940, 410071, 80102,
430361, 446047, 422731, 432058, 412578, 51367, 16645, 85808, 13250, 228163, 404704, 126951, 438314, 402810, 17510, 402560, 114371, 431189, 19427, 171051, 163800, 406496, 408702, 129226, 96291,
233672, 232928, 437973, 74610, 175386, 110820, 74080, 425936, 77018, 135818, 409110, 142303, 144593, 419834, 417689, 424313, 439294, 443353, 229315, 75059, 412606, 167575, 170465, 418146, 438553,
145865, 439529, 104838, 414596, 125891, 111062, 55890, 43289, 448162, 231366, 428512, 406018, 410418, 65369, 30966, 33543, 94273, 402470, 46102, 107333, 403132, 448426, 146440, 137481, 121195,
89333, 90481, 103093, 92622, 27471, 79637, 422823, 17708, 235487, 443506, 422417, 95239, 437832, 407160, 75799, 236556, 406945, 28310, 405033, 92844, 149815, 11420, 414483, 78813, 444067,
268939, 103517, 403605, 444768, 410980, 404968, 90455, 229483, 111885, 405286, 406290, 418431, 134659, 116635, 163708, 170246, 76827, 26454, 125724, 443870, 438247, 413900, 409681, 402256, 116951,
439313, 269807, 109935, 185127, 124466, 141036, 24064, 126915, 403798, 74165, 409961, 64559, 93468, 141454, 271325, 407804, 75631, 75107, 84957, 116126, 134332, 91326, 438755, 35457, 425847,
96259, 75086, 31525, 124581, 56634, 102691, 57075, 174988, 137150, 167789, 403348, 31384, 141206, 184354, 34488, 402529, 29162, 425350, 126213, 182539, 113951, 77384, 431207, 415483, 134042,
84327, 437450, 444176, 37570, 233250, 83446, 74871, 403671, 92147, 411047, 420589, 65451, 267662, 439440, 417287, 88336, 165716, 441667, 419055, 96814, 414133, 403815, 431583, 100200, 269521,
22558, 37179, 432276, 404005, 80181, 421013, 139306, 69618, 79947, 73220, 168443, 409865, 109721, 6590, 78200, 38997, 137330, 175932, 422519, 25465, 71153, 438132, 420741, 55277, 408458,
269483, 90858, 402415, 103955, 415067
